Organism: Chlorobaculum thiosulfatiphilum. Proteins placed by automatic annotation (unreviewed entries).

Sub-pathway: 7,8-diaminononanoate from 8-amino-7-oxononanoate (SAM route)
Step 1 of 1: adenosylmethionine--8-amino-7-oxononanoate transaminase (EC 2.6.1.62). Genes: bioA (FGF66_04150, A0A5C4S7S4)
  (8S)-8-amino-7-oxononanoate + S-adenosyl-L-methionine = S-adenosyl-4-methylsulfanyl-2-oxobutanoate + (7R,8S)-7,8-diammoniononanoate [RHEA:16861]

Sub-pathway: biotin from 7,8-diaminononanoate
Step 1 of 2: dethiobiotin synthase (EC 6.3.3.3). Genes: bioD (FGF66_04145, A0A5C4S7S0)
  (7R,8S)-7,8-diammoniononanoate + CO2 + ATP = (4R,5S)-dethiobiotin + ADP + phosphate + 3 H(+) [RHEA:15805]
  (7R,8S)-8-amino-7-(carboxyamino)nonanoate + ATP = (4R,5S)-dethiobiotin + ADP + phosphate + H(+) [RHEA:63684]
Step 2 of 2: biotin synthase (EC 2.8.1.6). Genes: bioB (FGF66_04125, A0A5C4S7N9)
  (4R,5S)-dethiobiotin + (sulfur carrier)-SH + 2 reduced [2Fe-2S]-[ferredoxin] + 2 S-adenosyl-L-methionine = (sulfur carrier)-H + biotin + 2 5'-deoxyadenosine + 2 L-methionine + 2 oxidized [2Fe-2S]-[ferredoxin] [RHEA:22060]

Not placed at a step:
Member: malonyl-[acyl-carrier protein] O-methyltransferase (EC 2.1.1.197). Genes: bioC (FGF66_04140, A0A5C4S8J3)
  malonyl-[ACP] + S-adenosyl-L-methionine = malonyl-[ACP] methyl ester + S-adenosyl-L-homocysteine [RHEA:17105]

Pathway: biotin biosynthesis (cofactor biosynthesis) in Chlorobaculum thiosulfatiphilum.
